Organism: Methylomonas denitrificans. Proteins placed by automatic annotation (unreviewed entries).

Member: aconitate hydratase (EC 4.2.1.3); 2-methylisocitrate dehydratase (EC 4.2.1.99). Genes: JT25_020425 (A0A140E601)
  citrate = D-threo-isocitrate [RHEA:10336]
  (2S,3R)-3-hydroxybutane-1,2,3-tricarboxylate = 2-methyl-cis-aconitate + H2O [RHEA:17941]

Pathway: propanoate degradation (organic acid metabolism) in Methylomonas denitrificans.
